Organism: Candidatus Nitrosocosmicus oleophilus. Proteins placed by automatic annotation (unreviewed entries).

Member: 7-carboxy-7-deazaguanine synthase (EC 4.3.99.3). Genes: queE (NMY3_00501, A0A654LWK6)
  6-carboxy-5,6,7,8-tetrahydropterin + H(+) = 7-carboxy-7-carbaguanine + NH4(+) [RHEA:27974]

Pathway: 7-cyano-7-deazaguanine biosynthesis (purine metabolism) in Candidatus Nitrosocosmicus oleophilus.
